One subsystem of EMBL GEMs Actinomadura meyerae DSM 44715, a genome-scale metabolic model of Actinomadura meyerae DSM 44715: 4 reactions and 6 genes.
The model file names no subsystems; reactions are grouped by the subsystem or pathway that their identifiers have in BiGG, VMH, KEGG or MetaCyc, so a group may be only a fragment of its pathway.

- 2-Oxoglutarate + CoA + H+ + Oxidized ferredoxin -> CO2 + Succinyl-CoA + Reduced ferredoxin in the cytosol. 2-oxoglutarate synthase (rev) (EC 1.2.7.3), no gene assigned.
- ATP + Bicarbonate + Pyruvate -> ADP + H+ + Oxaloacetate + Phosphate in the cytosol. Pyruvate carboxylase (EC 6.4.1.1), encoded by WP_089325789.1 or WP_089327078.1 or WP_089328001.1.
- NAD+ + Dihydrolipoamide -> H+ + NADH + Lipoamide in the cytosol. Pyruvate dehydrogenase (dihydrolipoamide dehydrogenase) reversible (EC 1.8.1.4), encoded by WP_089329624.1 or (WP_089324322.1 and WP_089328537.1).
- 2-Oxoglutarate + H+ + Lipoamide <-> CO2 + S Succinyldihydrolipoamide in the cytosol. Oxoglutarate dehydrogenase (lipoamide) (EC 1.2.4.2), no gene assigned.

Genes: WP_089325789.1, WP_089327078.1, WP_089328001.1, WP_089329624.1, WP_089324322.1, WP_089328537.1

Subsystem: TCA cycle